A KEGG organism pathway
Organism: Mucilaginibacter sabulilitoris (Prokaryotes > Bacteria > Bacteroidota > Mucilaginibacter)
Genes are placed on KEGG's reference pathway by orthology. The organism may not use every step.

Reactions:
* Acetyl-CoA <=> Acetoacetyl-CoA. 2 Acetyl-CoA <=> CoA + Acetoacetyl-CoA (R00238, EC 2.3.1.9). Catalysed by acetyl-CoA C-acetyltransferase: SNE25_24595.
* (S)-3-Hydroxy-3-methylglutaryl-CoA => Acetoacetate + Acetyl-CoA. (S)-3-Hydroxy-3-methylglutaryl-CoA <=> Acetyl-CoA + Acetoacetate (R01360, EC 4.1.3.4). Catalysed by hydroxymethylglutaryl-CoA lyase: SNE25_24845.
* Acetoacetate <=> Acetoacetyl-CoA. Succinyl-CoA + Acetoacetate <=> Succinate + Acetoacetyl-CoA (R00410, EC 2.8.3.5). Catalysed by 3-oxoacid CoA-transferase subunit A: SNE25_12320; 3-oxoacid CoA-transferase subunit B: SNE25_12325.
* Succinate <=> Fumarate. Quinone + Succinate <=> Hydroquinone + Fumarate (R02164, EC 1.3.5.1). Catalysed by succinate dehydrogenase flavoprotein subunit: SNE25_01405; succinate dehydrogenase iron-sulfur subunit: SNE25_01410; succinate dehydrogenase cytochrome b subunit: SNE25_01400.
* Pyruvate => (S)-2-Acetolactate. (S)-2-Acetolactate + CO2 <=> 2 Pyruvate (R00226, EC 2.2.1.6). Catalysed by acetolactate synthase I/II/III large subunit: ilvB (SNE25_07755), ilvB (SNE25_19850); acetolactate synthase I/III small subunit: ilvN (SNE25_07750).
* (S)-2-Acetolactate => (R)-Acetoin. (S)-2-Acetolactate <=> (R)-Acetoin + CO2 (R02948, EC 4.1.1.5). Catalysed by acetolactate decarboxylase: budA (SNE25_10875).
* Crotonoyl-CoA => Butanoyl-CoA. Butanoyl-CoA + NAD+ <=> Crotonoyl-CoA + NADH + H+ (R01171, EC 1.3.1.44). Catalysed by enoyl-[acyl-carrier protein] reductase / trans-2-enoyl-CoA reductase (NAD+): fabV (SNE25_23690).
* Crotonoyl-CoA <=> (S)-3-Hydroxybutanoyl-CoA. (S)-3-Hydroxybutanoyl-CoA <=> Crotonoyl-CoA + H2O (R03026, EC 4.2.1.150). Catalysed by short-chain-enoyl-CoA hydratase: SNE25_01365.
* (S)-3-Hydroxybutanoyl-CoA <=> Acetoacetyl-CoA. (S)-3-Hydroxybutanoyl-CoA + NAD+ <=> Acetoacetyl-CoA + NADH + H+ (R01975, EC 1.1.1.35). Catalysed by 3-hydroxyacyl-CoA dehydrogenase: SNE25_19125.
* (S)-3-Hydroxybutanoyl-CoA <=> Acetoacetyl-CoA. (S)-3-Hydroxybutanoyl-CoA + NADP+ <=> Acetoacetyl-CoA + NADPH + H+ (R01976, EC 1.1.1.157). Catalysed by 3-hydroxybutyryl-CoA dehydrogenase: SNE25_15180.

This pathway is Butanoate metabolism - Mucilaginibacter sabulilitoris.
KEGG pathway msab00650
Class: Metabolism > Carbohydrate metabolism
